Aromatic Compound degradation in Streptomyces avermitilis MA 4680 NBRC 14893
Subsystem of EMBL GEMs Streptomyces avermitilis MA 4680 NBRC 14893, a genome-scale metabolic model of Streptomyces avermitilis MA 4680 NBRC 14893. It holds 6 reactions and 6 genes.
The model file names no subsystems; reactions are grouped by the subsystem or pathway that their identifiers have in BiGG, VMH, KEGG or MetaCyc, so a group may be only a fragment of its pathway.

reaction | equation | compartment | EC | gene rule | PMID
Benzaldehyde dehydrogenase | H2O + NAD+ + Benzaldehyde -> 2 H+ + NADH + Benzoate | cytosol | 1.2.1.29 | WP_010983722.1 or WP_010985229.1 | -
Benzoate CoA ligase | ATP + CoA + 4 H+ + Benzoate -> AMP + Diphosphate + Benzoyl-CoA | cytosol | 6.2.1.25 | WP_010983746.1 | -
Succinyl:benzoate CoA transferase | 4 H+ + Succinyl-CoA + Benzoate <-> Succinate + Benzoyl-CoA | cytosol | - | - | -
VNDH 2 | H2O + NAD+ + 4-Hydroxybenzaldehyde -> 4-Hydroxybenzoate + 2 H+ + NADH | cytosol | 1.2.1.64 | WP_010985229.1 | -
4-hydroxybenzoate--coenzyme A ligase | 4-Hydroxybenzoate + ATP + CoA -> AMP + Diphosphate + 4 hydroxybenoyl CoA | cytosol | 6.2.1.27 | WP_010983746.1 | -
4-hydroxybenzoylCoA reducatse | 6 H+ + 4 hydroxybenoyl CoA + Ferredoxin (reduced form 4:2) -> H2O + Benzoyl-CoA + Ferredoxin (oxidized form 4:2) | cytosol | - | WP_010981955.1 and WP_010982979.1 and WP_010983509.1 | -

Genes: WP_010981955.1, WP_010982979.1, WP_010983509.1, WP_010983746.1, WP_010983722.1, WP_010985229.1